Organism: Epidermidibacterium keratini. Proteins placed by automatic annotation (unreviewed entries).

Member: D-alanine--D-alanine ligase (EC 6.3.2.4). Genes: ddl (EK0264_05965, A0A7L4YKT2)
  2 D-alanine + ATP = D-alanyl-D-alanine + ADP + phosphate + H(+) [RHEA:11224]
Member: UDP-N-acetylmuramate dehydrogenase (EC 1.3.1.98). Genes: murB (EK0264_05650, A0A7L4YKT6)
  UDP-N-acetyl-alpha-D-muramate + NADP(+) = UDP-N-acetyl-3-O-(1-carboxyvinyl)-alpha-D-glucosamine + NADPH + H(+) [RHEA:12248]
Member: glutamate racemase (EC 5.1.1.3). Genes: murI (EK0264_03860, A0A7L4YJQ0)
  L-glutamate = D-glutamate [RHEA:12813]
Member: UDP-N-acetylmuramoyl-L-alanine--D-glutamate ligase (EC 6.3.2.9). Genes: murD (EK0264_01785, A0A7L4YSR9)
  UDP-N-acetyl-alpha-D-muramoyl-L-alanine + D-glutamate + ATP = UDP-N-acetyl-alpha-D-muramoyl-L-alanyl-D-glutamate + ADP + phosphate + H(+) [RHEA:16429]
Member: UDP-N-acetylglucosamine 1-carboxyvinyltransferase (EC 2.5.1.7). Genes: murA (EK0264_00925, A0A7L4YIG0), murA (EK0264_16415, A0A7L4YRL0)
  phosphoenolpyruvate + UDP-N-acetyl-alpha-D-glucosamine = UDP-N-acetyl-3-O-(1-carboxyvinyl)-alpha-D-glucosamine + phosphate [RHEA:18681]
Member: UDP-N-acetylmuramate--L-alanine ligase (EC 6.3.2.8). Genes: murC (EK0264_01770, A0A7L4YI45)
  UDP-N-acetyl-alpha-D-muramate + L-alanine + ATP = UDP-N-acetyl-alpha-D-muramoyl-L-alanine + ADP + phosphate + H(+) [RHEA:23372]
Member: UDP-N-acetylmuramoyl-L-alanyl-D-glutamate--2,6-diaminopimelate ligase (EC 6.3.2.13). Genes: murE (EK0264_01795, A0A7L4YJX5)
  UDP-N-acetyl-alpha-D-muramoyl-L-alanyl-D-glutamate + meso-2,6-diaminopimelate + ATP = UDP-N-acetyl-alpha-D-muramoyl-L-alanyl-gamma-D-glutamyl-meso-2,6-diaminopimelate + ADP + phosphate + H(+) [RHEA:23676]
Member: UDP-N-acetylmuramoyl-tripeptide--D-alanyl-D-alanine ligase (EC 6.3.2.10). Genes: murF (EK0264_05955, A0A7L4YLX0)
  D-alanyl-D-alanine + UDP-N-acetyl-alpha-D-muramoyl-L-alanyl-gamma-D-glutamyl-meso-2,6-diaminopimelate + ATP = UDP-N-acetyl-alpha-D-muramoyl-L-alanyl-gamma-D-glutamyl-meso-2,6-diaminopimeloyl-D-alanyl-D-alanine + ADP + phosphate + H(+) [RHEA:28374]
Member: phospho-N-acetylmuramoyl-pentapeptide-transferase (EC 2.7.8.13). Genes: mraY (EK0264_01790, A0A7L4YJS5)
  UDP-N-acetyl-alpha-D-muramoyl-L-alanyl-gamma-D-glutamyl-meso-2,6-diaminopimeloyl-D-alanyl-D-alanine + di-trans,octa-cis-undecaprenyl phosphate = di-trans,octa-cis-undecaprenyl diphospho-N-acetyl-alpha-D-muramoyl-L-alanyl-D-glutamyl-meso-2,6-diaminopimeloyl-D-alanyl-D-alanine + UMP [RHEA:28386]
Member: undecaprenyldiphospho-muramoylpentapeptide beta-N-acetylglucosaminyltransferase (EC 2.4.1.227). Genes: murG (EK0264_01775, A0A7L4YJ51)
  di-trans,octa-cis-undecaprenyl diphospho-N-acetyl-alpha-D-muramoyl-L-alanyl-D-glutamyl-meso-2,6-diaminopimeloyl-D-alanyl-D-alanine + UDP-N-acetyl-alpha-D-glucosamine = di-trans,octa-cis-undecaprenyl diphospho-[N-acetyl-alpha-D-glucosaminyl-(1->4)]-N-acetyl-alpha-D-muramoyl-L-alanyl-D-glutamyl-meso-2,6-diaminopimeloyl-D-alanyl-D-alanine + UDP + H(+) [RHEA:31227]
Other members. Genes: EK0264_02395 (A0A7L4YK40), EK0264_09285 (A0A7L4YMF2), EK0264_03500 (A0A7L4YT71)

Pathway: peptidoglycan biosynthesis (cell wall biogenesis) in Epidermidibacterium keratini.
